Organism: Mus musculus
Source: Rat Genome Database disease ontology annotations
Evidence codes: ISO sequence orthology

Genes annotated directly (1):
- Atxn7l3 (ataxin 7-like 3): ISO from OMIM; ISO from ClinVar PMID:25741868

Disease: Harel-Tora neurodevelopmental syndrome
An autosomal dominant intellectual developmental disorder characterized by global developmental delay, hypotonia, delayed walking, variably impaired intellectual development with speech delay, and dysmorphic facial features that has material basis in heterozygous mutation in the ATXN7L3 gene on chromosome 17q21.
Identifier: DOID:0070711
Parent terms: is a autosomal dominant intellectual developmental disorder
